Pathway: Glyoxylate and dicarboxylate metabolism - Rahnella bonaserana
KEGG pathway rbon00630
Organism: Rahnella bonaserana (Prokaryotes > Bacteria > Enterobacteria > Rahnella)
Projected from a reference pathway through KEGG orthologs, so not all of it need apply to this organism.
Class: Metabolism > Carbohydrate metabolism

[Glyoxylate cycle (module M00012, complete in this genome)]
1) Acetyl-CoA + Oxaloacetate <=> Citrate. Citrate + CoA <=> Acetyl-CoA + H2O + Oxaloacetate (R00351, EC 2.3.3.1). Catalysed by citrate synthase: QNM34_16245.
2) Citrate <=> cis-Aconitate. Citrate <=> cis-Aconitate + H2O (R01325, EC 4.2.1.3). Catalysed by aconitate hydratase 2 / 2-methylisocitrate dehydratase: acnB (QNM34_18780).
3) cis-Aconitate <=> Isocitrate. Isocitrate <=> cis-Aconitate + H2O (R01900, EC 4.2.1.3). Catalysed by aconitate hydratase 2 / 2-methylisocitrate dehydratase: acnB.
4) Isocitrate => Glyoxylate. Isocitrate <=> Succinate + Glyoxylate (R00479, EC 4.1.3.1). Catalysed by isocitrate/methylisocitrate lyase: aceA (QNM34_20855).
5) Acetyl-CoA + Glyoxylate <=> (S)-Malate. (S)-Malate + CoA <=> Acetyl-CoA + H2O + Glyoxylate (R00472, EC 2.3.3.9). Catalysed by malate synthase: aceB (QNM34_20860).
6) (S)-Malate <=> Oxaloacetate. (S)-Malate + NAD+ <=> Oxaloacetate + NADH + H+ (R00342, EC 1.1.1.37). Catalysed by malate dehydrogenase: mdh (QNM34_02195).

[Further reactions]
  2-Phosphoglycolate => Glycolate. 2-Phosphoglycolate + H2O <=> Glycolate + Orthophosphate (R01334, EC 3.1.3.18). Catalysed by phosphoglycolate phosphatase: QNM34_01255.
  Hydrogen peroxide => Oxygen. 2 Hydrogen peroxide <=> Oxygen + 2 H2O (R00009, EC 1.11.1.6). Catalysed by catalase: QNM34_06565, katE (QNM34_21185).
  Glycine => L-Serine. 5,10-Methylenetetrahydrofolate + Glycine + H2O <=> Tetrahydrofolate + L-Serine (R00945, EC 2.1.2.1). Catalysed by glycine hydroxymethyltransferase: glyA (QNM34_05250).
  Hydroxypyruvate => D-Glycerate. D-Glycerate + NAD+ <=> Hydroxypyruvate + NADH + H+ (R01388, EC 1.1.1.81). Catalysed by glyoxylate/hydroxypyruvate/2-ketogluconate reductase: ghrB (QNM34_00065); glyoxylate/hydroxypyruvate reductase: ghrA (QNM34_13155).
  Hydroxypyruvate => D-Glycerate. D-Glycerate + NADP+ <=> Hydroxypyruvate + NADPH + H+ (R01392, EC 1.1.1.79, 1.1.1.81). Catalysed by glyoxylate/hydroxypyruvate/2-ketogluconate reductase: ghrB; glyoxylate/hydroxypyruvate reductase: ghrA.
  Glycine => Ammonia. Glycine + Tetrahydrofolate + NAD+ <=> 5,10-Methylenetetrahydrofolate + Ammonia + CO2 + NADH + H+ (R01221, EC 1.4.1.27). Catalysed by glycine cleavage system P protein (glycine dehydrogenase): gcvP (QNM34_17930); dihydrolipoyl dehydrogenase: lpdA (QNM34_18825); glycine cleavage system T protein (aminomethyltransferase): gcvT (QNM34_17940); glycine cleavage system H protein: gcvH (QNM34_17935).
  Formate <=> CO2. Formate + NAD+ <=> H+ + CO2 + NADH (R00519, EC 1.17.1.9). Catalysed by formate dehydrogenase iron-sulfur subunit: fdxH (QNM34_00195); formate dehydrogenase subunit gamma: fdoI (QNM34_00200).
  Glycolaldehyde <=> Glycolate. Glycolaldehyde + NAD+ + H2O <=> Glycolate + NADH + H+ (R01333, EC 1.2.1.21). Catalysed by lactaldehyde dehydrogenase / glycolaldehyde dehydrogenase: aldA (QNM34_08845).
  Glycolate <=> Glyoxylate. Glycolate + NADP+ <=> Glyoxylate + NADPH + H+ (R00465, EC 1.1.1.79). Catalysed by glyoxylate/hydroxypyruvate/2-ketogluconate reductase: ghrB; glyoxylate/hydroxypyruvate reductase: ghrA.
  L-Glutamate => L-Glutamine. ATP + L-Glutamate + Ammonia <=> ADP + Orthophosphate + L-Glutamine (R00253, EC 6.3.1.2). Catalysed by glutamine synthetase: glnA (QNM34_22290).
  D-Glycerate => 2-Phospho-D-glycerate. D-Glycerate + ATP <=> 2-Phospho-D-glycerate + ADP (R08572, EC 2.7.1.165). Catalysed by glycerate 2-kinase: QNM34_02945.
  Acetate => Acetyl-CoA. ATP + Acetate + CoA <=> AMP + Diphosphate + Acetyl-CoA (R00235, EC 6.2.1.1). Catalysed by acetyl-CoA synthetase: acs (QNM34_01795).
  N-Formylderivatives => Formate. N-Formyl-L-glutamate + H2O <=> Formate + L-Glutamate (R00525, EC 3.5.1.68). Catalysed by N-formylglutamate deformylase: hutG (QNM34_11210).

[Modules complete in this genome]
  Glyoxylate cycle (M00012)
  Glycine cleavage system (M00621)
